Organism: Bartonella melophagi K-2C. Proteins placed by automatic annotation (unreviewed entries).

Sub-pathway: L-valine from pyruvate
Step 1 of 4: acetolactate synthase (EC 2.2.1.6). Genes: ME3_00539 (J0ZRY8)
  2 pyruvate + H(+) = (2S)-2-acetolactate + CO2 [RHEA:25249]
Step 2 of 4: ketol-acid reductoisomerase (NADP(+)) (EC 1.1.1.86); ketol-acid reductoisomerase [NAD(P)(+)] (EC 1.1.1.383). Genes: ilvC (ME3_00542, J0QZC4)
  (2R)-2,3-dihydroxy-3-methylbutanoate + NADP(+) = (2S)-2-acetolactate + NADPH + H(+) [RHEA:22068]
  (2R,3R)-2,3-dihydroxy-3-methylpentanoate + NADP(+) = (S)-2-ethyl-2-hydroxy-3-oxobutanoate + NADPH + H(+) [RHEA:13493]
Step 3 of 4: dihydroxy-acid dehydratase (EC 4.2.1.9). Genes: ilvD (ME3_00124, J0R0G5)
  (2R)-2,3-dihydroxy-3-methylbutanoate = 3-methyl-2-oxobutanoate + H2O [RHEA:24809]
  (2R,3R)-2,3-dihydroxy-3-methylpentanoate = (S)-3-methyl-2-oxopentanoate + H2O [RHEA:27694]
Step 4 of 4: branched-chain-amino-acid transaminase (EC 2.6.1.42). Genes: ME3_00668 (J0QVU8)
  L-valine + 2-oxoglutarate = 3-methyl-2-oxobutanoate + L-glutamate [RHEA:24813]
  L-isoleucine + 2-oxoglutarate = (S)-3-methyl-2-oxopentanoate + L-glutamate [RHEA:24801]
  L-leucine + 2-oxoglutarate = 4-methyl-2-oxopentanoate + L-glutamate [RHEA:18321]

Pathway: L-valine biosynthesis (amino-acid biosynthesis) in Bartonella melophagi K-2C.
